Glycerol degradation via glycerol kinase pathway in Paraphotobacterium marinum

Class: Polyol metabolism. Proteins placed by automatic annotation (unreviewed entries).

Sub-pathway: sn-glycerol 3-phosphate from glycerol
Step 1 of 1: glycerol kinase (EC 2.7.1.30). Genes: glpK (CF386_10115, A0A220VGB3)
  glycerol + ATP = sn-glycerol 3-phosphate + ADP + H(+) [RHEA:21644]
